Organism: Trochodendron aralioides
Source: MapMan bin assignment (PLAZA 5.0)

Phosphoribosyldiphosphate 5-amidotransferase (3):
TAR375G1067, TAR629G0214, TAR636G1444

Glycinamide synthetase (1):
TAR381G1040

Glycinamide transformylase (2):
TAR624G0708, TAR629G3434

Formylglycinamidine synthase (4):
TAR629G0426, TAR629G0479, TAR629G2114, TAR633G2052

Aminoimidazole synthase (2):
TAR362G0238, TAR362G0957

Aminoimidazole carboxylase (2):
TAR362G0530 TAR362G1104

N-succinyl 5-aminoimidazole-4-carboxamide synthase (1):
TAR381G1323

Adenylosuccinate lyase (1):
TAR369G0547

Bifunctional 5-aminoimidazole-4-carboxamide transformylase and IMP cyclohydrolase (1):
TAR626G1141

MapMan bin: Nucleotide metabolism > purines > ribonucleotide (RN) anabolism
Identifier: 6.1.1
Parent bin: Nucleotide metabolism > purines
Child terms with annotated genes: Nucleotide metabolism > purines > ribonucleotide (RN) anabolism > phosphoribosyldiphosphate 5-amidotransferase (3); Nucleotide metabolism > purines > ribonucleotide (RN) anabolism > glycinamide RN synthetase (GARS) (1); Nucleotide metabolism > purines > ribonucleotide (RN) anabolism > glycinamide RN transformylase (2); Nucleotide metabolism > purines > ribonucleotide (RN) anabolism > formylglycinamidine RN synthase (4); Nucleotide metabolism > purines > ribonucleotide (RN) anabolism > aminoimidazole RN synthase (2); Nucleotide metabolism > purines > ribonucleotide (RN) anabolism > aminoimidazole RN carboxylase (2); Nucleotide metabolism > purines > ribonucleotide (RN) anabolism > N-succinyl 5-aminoimidazole-4-carboxamide RN synthase (1); Nucleotide metabolism > purines > ribonucleotide (RN) anabolism > adenylosuccinate lyase (1); Nucleotide metabolism > purines > ribonucleotide (RN) anabolism > bifunctional 5-aminoimidazole-4-carboxamide RN transformylase and IMP cyclohydrolase (1)
